Organism: Botrytis galanthina. Proteins placed by automatic annotation (unreviewed entries).

Member: glycine hydroxymethyltransferase (EC 2.1.2.1). Genes: BGAL_0262g00060 (A0A4S8QSJ6), BGAL_0213g00190 (A0A4S8QUU9)
  (6R)-5,10-methylene-5,6,7,8-tetrahydrofolate + glycine + H2O = (6S)-5,6,7,8-tetrahydrofolate + L-serine [RHEA:15481]
Member: formate--tetrahydrofolate ligase (EC 6.3.4.3). Genes: BGAL_0289g00110 (A0A4S8QRH3)
  (6S)-5,6,7,8-tetrahydrofolate + formate + ATP = (6R)-10-formyltetrahydrofolate + ADP + phosphate [RHEA:20221]
Other members. Genes: BGAL_0591g00010 (A0A4S8QIU6), BGAL_0086g00180 (A0A4V4HV75)

Pathway: tetrahydrofolate interconversion (one-carbon metabolism) in Botrytis galanthina.
